A KEGG organism pathway
Organism: Parageobacillus sp. KH3-4 (Prokaryotes > Bacteria > Bacilli > Parageobacillus)
The steps and any description are KEGG's general ones. This genome's genes are matched to them by orthology.

[Reaction sequence 1]
Step 1: GTP => 2,5-Diamino-6-(5-phospho-D-ribosylamino)pyrimidin-4(3H)-one. GTP + 4 H2O <=> Formate + 2,5-Diamino-6-(5-phospho-D-ribosylamino)pyrimidin-4(3H)-one + 2 Orthophosphate (R00425, EC 3.5.4.25). Catalysed by 3,4-dihydroxy 2-butanone 4-phosphate synthase / GTP cyclohydrolase II: ribBA (PspKH34_12130).
Step 2: 2,5-Diamino-6-(5-phospho-D-ribosylamino)pyrimidin-4(3H)-one => 5-Amino-6-(5'-phosphoribosylamino)uracil. 2,5-Diamino-6-(5-phospho-D-ribosylamino)pyrimidin-4(3H)-one + H2O <=> 5-Amino-6-(5'-phosphoribosylamino)uracil + Ammonia (R03459, EC 3.5.4.26). Catalysed by diaminohydroxyphosphoribosylaminopyrimidine deaminase / 5-amino-6-(5-phosphoribosylamino)uracil reductase: PspKH34_12110.
Step 3: 5-Amino-6-(5'-phosphoribosylamino)uracil => 5-Amino-6-(5'-phospho-D-ribitylamino)uracil. 5-Amino-6-(5'-phospho-D-ribitylamino)uracil + NADP+ <=> 5-Amino-6-(5'-phosphoribosylamino)uracil + NADPH + H+ (R03458, EC 1.1.1.193). Catalysed by diaminohydroxyphosphoribosylaminopyrimidine deaminase / 5-amino-6-(5-phosphoribosylamino)uracil reductase: PspKH34_12110.
Step 4: 5-Amino-6-(5'-phospho-D-ribitylamino)uracil => 5-Amino-6-(1-D-ribitylamino)uracil. 5-Amino-6-(5'-phospho-D-ribitylamino)uracil + H2O <=> 5-Amino-6-(1-D-ribitylamino)uracil + Orthophosphate (R07280, EC 3.1.3.104). Catalysed by 5-amino-6-(5-phospho-D-ribitylamino)uracil phosphatase: yitU (PspKH34_30010).
Step 5: New starting compound: D-Ribulose 5-phosphate => L-3,4-Dihydroxybutan-2-one 4-phosphate. D-Ribulose 5-phosphate <=> L-3,4-Dihydroxybutan-2-one 4-phosphate + Formate (R07281, EC 4.1.99.12). Catalysed by 3,4-dihydroxy 2-butanone 4-phosphate synthase / GTP cyclohydrolase II: ribBA.
Step 6: 5-Amino-6-(1-D-ribitylamino)uracil + L-3,4-Dihydroxybutan-2-one 4-phosphate => 6,7-Dimethyl-8-(D-ribityl)lumazine. 5-Amino-6-(1-D-ribitylamino)uracil + L-3,4-Dihydroxybutan-2-one 4-phosphate <=> 6,7-Dimethyl-8-(D-ribityl)lumazine + 2 H2O + Orthophosphate (R04457, EC 2.5.1.78). Catalysed by 6,7-dimethyl-8-ribityllumazine synthase: ribH (PspKH34_12140).
Step 7: 6,7-Dimethyl-8-(D-ribityl)lumazine => Riboflavin. 2 6,7-Dimethyl-8-(D-ribityl)lumazine <=> Riboflavin + 5-Amino-6-(1-D-ribitylamino)uracil (R00066, EC 2.5.1.9). Catalysed by riboflavin synthase: ribE (PspKH34_12120).
Step 8: Riboflavin => FMN. ATP + Riboflavin <=> ADP + FMN (R00549, EC 2.7.1.26). Catalysed by riboflavin kinase / FMN adenylyltransferase: ribC (PspKH34_04480), PspKH34_15420, PspKH34_25660.
Step 9: FMN => FAD. ATP + FMN <=> Diphosphate + FAD (R00161, EC 2.7.7.2). Catalysed by riboflavin kinase / FMN adenylyltransferase: ribC, PspKH34_15420, PspKH34_25660.

[Further reactions]
* FMN => Reduced FMN. Reduced FMN + NADP+ <=> FMN + NADPH + H+ (R05706, EC 1.5.1.38). Catalysed by FMN reductase: PspKH34_02490, PspKH34_07980, PspKH34_25040; FMN reductase (NADPH): nfrA1 (PspKH34_17110).
* Dimethylallyl diphosphate => Dimethylallyl phosphate. Dimethylallyl diphosphate + H2O <=> Dimethylallyl phosphate + Orthophosphate (R12896, EC 3.6.1.-). Catalysed by ADP-ribose diphosphatase: nudF (PspKH34_11890).
* Prenol => Dimethylallyl phosphate. Prenol + ATP <=> Dimethylallyl phosphate + ADP (R12897, EC 2.7.1.-). Catalysed by hydroxyethylthiazole kinase: thiM (PspKH34_15580).

Name of this pathway: Riboflavin metabolism - Parageobacillus sp. KH3-4
KEGG pathway parg00740
Class: Metabolism > Metabolism of cofactors and vitamins

[Modules complete in this genome]
* Riboflavin biosynthesis, plants and bacteria, GTP => riboflavin/FMN/FAD (M00125)
